EMBL GEMs Tenuibacillus multivorans CGMCC 1 3442: Glycine and Serine Metabolism
Organism: Tenuibacillus multivorans CGMCC 1 3442
10 reactions and 12 genes.
The model file names no subsystems; reactions are grouped by the subsystem or pathway that their identifiers have in BiGG, VMH, KEGG or MetaCyc, so a group may be only a fragment of its pathway.

1. D-serine dehydrogenase
   NADP+ + D-Serine <=> 2-Aminomalonate semialdehyde + H+ + NADPH  (cytosol)
   Genes: WP_093856674.1

2. L-serine dehydrogenase, EC 1.1.1.276
   NADP+ + L-Serine <=> 2-Aminomalonate semialdehyde + H+ + NADPH  (cytosol)
   Genes: WP_093856674.1 or WP_093857935.1

3. Glycerate kinase, EC 2.7.1.31
   ATP + (R)-Glycerate => D-Glycerate 2-phosphate + ADP + H+  (cytosol)
   Genes: WP_093856649.1

4. Phosphoglycerate dehydrogenase, EC 1.1.1.95
   3-Phospho-D-glycerate + NAD+ => 3-Phosphohydroxypyruvate + H+ + NADH  (cytosol)
   Genes: WP_093856886.1

5. Phosphoserine transaminase, EC 2.6.1.52
   3-Phosphohydroxypyruvate + L-Glutamate => 2-Oxoglutarate + O-Phospho-L-serine  (cytosol)

6. Phosphoserine phosphatase (L-serine), EC 3.1.3.3
   H2O + O-Phospho-L-serine => Phosphate + L-Serine  (cytosol)
   Genes: WP_093856521.1 or WP_093856740.1

7. Glycine hydroxymethyltransferase, reversible, EC 2.1.2.1
   L-Serine + 5,6,7,8-Tetrahydrofolate <=> Glycine + H2O + 5,10-Methylenetetrahydrofolate  (cytosol)
   Genes: WP_093855476.1

8. Glycine C-acetyltransferase, EC 2.3.1.37
   Acetyl-CoA + Glycine <=> L-2-Amino-3-oxobutanoate + CoA  (cytosol)
   Genes: WP_093855388.1

9. L-serine deaminase, EC 4.3.1.19
   L-Serine => Ammonium + Pyruvate  (cytosol)
   Genes: WP_093856597.1 or (WP_093855708.1 and WP_093855709.1)

10. Sarcosine oxidase, EC 1.5.3.1
   H2O + O2 + Sarcosine => Formaldehyde + Glycine + Hydrogen peroxide  (cytosol)
   Genes: WP_093857346.1